Fructose and mannose metabolism in Pseudomonas chlororaphis
Subsystem of Pseudomonas_chlororaphis_subsp__chlororaphis_GP72_SEED_model (auz107/DS_Lab), a genome-scale metabolic model of Pseudomonas chlororaphis. It holds 8 reactions and 10 genes.
The model file names no subsystems; reactions are grouped by the subsystem or pathway that their identifiers have in BiGG, VMH, KEGG or MetaCyc, so a group may be only a fragment of its pathway.

1. ATP:D-fructose-1-phosphate 6-phosphotransferase, EC 2.7.1.56
   D-fructose-1-phosphate + ATP <-> ADP + D-fructose-1,6-bisphosphate  (cytosol_0)
   Genes: unknown gene and kb|g.24349.CDS.691

2. GDP:D-mannose-1-phosphate guanylyltransferase, EC 2.7.7.22
   D-Mannose1-phosphate + GDP <-> H+ + Phosphate + GDP-mannose  (cytosol_0)
   Genes: kb|g.24349.CDS.3444 or kb|g.24349.CDS.3745 or kb|g.24349.CDS.1391

3. GDP-D-mannose:NAD+ 6-oxidoreductase, EC 1.1.1.132
   H2O + 2 NAD + GDP-mannose <-> 3 H+ + 2 NADH + GDP-D-mannuronate  (cytosol_0)
   Genes: kb|g.24349.CDS.1479

4. GDPmannose 4,6-hydro-lyase, EC 4.2.1.47
   GDP-mannose -> H2O + GDP-4-dehydro-D-rhamnose  (cytosol_0)
   Genes: kb|g.24349.CDS.3332

5. D-sorbitol-6-phosphate:NAD 2-oxidoreductase, EC 1.1.1.140
   NAD + Sorbitol 6-phosphate <-> H+ + D-fructose-6-phosphate + NADH  (cytosol_0)
   Genes: kb|g.24349.CDS.5512

6. D-Fructose 1-phosphate D-glyceraldehyde-3-phosphate-lyase, EC 4.1.2.13
   D-fructose-1-phosphate <-> D-Glyceraldehyde + Glycerone-phosphate  (cytosol_0)
   Genes: kb|g.24349.CDS.4490

7. D-Glucitol:NAD+ 2-oxidoreductase, EC 1.1.1.15
   NAD + Sorbitol <-> H+ + NADH + D-Fructose  (cytosol_0)
   Genes: kb|g.24349.CDS.5001

8. D-Mannitol:NAD+ 2-oxidoreductase, EC 1.1.1.11
   D-Mannitol + NAD <-> H+ + NADH + D-Fructose  (cytosol_0)
   Genes: kb|g.24349.CDS.293

Genes: kb|g.24349.CDS.691, kb|g.24349.CDS.3444, kb|g.24349.CDS.3745, kb|g.24349.CDS.1391, kb|g.24349.CDS.1479, kb|g.24349.CDS.5512, kb|g.24349.CDS.4490, kb|g.24349.CDS.3332, kb|g.24349.CDS.5001, kb|g.24349.CDS.293